# Butanoate metabolism - Vibrio navarrensis
KEGG pathway vnv00650
Organism: Vibrio navarrensis (Prokaryotes > Bacteria > other Gammaproteobacteria > Vibrio)
Derived from the reference map by orthology, which does not show that the pathway is active here.
Only part of this genome's gene assignments is listed here.
Class: Metabolism > Carbohydrate metabolism

Reactions
- Acetyl-CoA <=> Acetoacetyl-CoA. 2 Acetyl-CoA <=> CoA + Acetoacetyl-CoA (R00238, EC 2.3.1.9). Catalysed by acetyl-CoA C-acetyltransferase: IF132_05220, IF132_05505.
- Acetoacetate => Acetoacetyl-CoA. ATP + Acetoacetate + CoA <=> AMP + Diphosphate + Acetoacetyl-CoA (R01357, EC 6.2.1.16). Catalysed by acetoacetyl-CoA synthetase: IF132_03100.
- Succinate <=> Fumarate. Quinone + Succinate <=> Hydroquinone + Fumarate (R02164, EC 1.3.5.1). Catalysed by succinate dehydrogenase flavoprotein subunit: sdhA (IF132_11070); succinate dehydrogenase iron-sulfur subunit: IF132_11065; succinate dehydrogenase cytochrome b subunit: sdhC (IF132_11080); succinate dehydrogenase membrane anchor subunit: sdhD (IF132_11075); succinate dehydrogenase flavoprotein subunit: frdA (IF132_16530); succinate dehydrogenase iron-sulfur subunit: IF132_16525; succinate dehydrogenase subunit C: frdC (IF132_16520); succinate dehydrogenase subunit D: frdD (IF132_16515).
- Pyruvate => Acetyl-CoA. Acetyl-CoA + Formate <=> CoA + Pyruvate (R00212, EC 2.3.1.54). Catalysed by formate C-acetyltransferase: pflB (IF132_10175).
- Pyruvate => (S)-2-Acetolactate. (S)-2-Acetolactate + CO2 <=> 2 Pyruvate (R00226, EC 2.2.1.6). Catalysed by acetolactate synthase I/III small subunit: ilvN (IF132_13390); acetolactate synthase II small subunit: ilvM (IF132_15210).
- Butanal => Butanoyl-CoA. Butanal + CoA + NAD+ <=> Butanoyl-CoA + NADH + H+ (R01172, EC 1.2.1.10). Catalysed by acetaldehyde dehydrogenase / alcohol dehydrogenase: adhE (IF132_20150).
- Crotonoyl-CoA => Butanoyl-CoA. Butanoyl-CoA + NAD+ <=> Crotonoyl-CoA + NADH + H+ (R01171, EC 1.3.1.44). Catalysed by enoyl-[acyl-carrier protein] reductase / trans-2-enoyl-CoA reductase (NAD+): IF132_03945.
- Crotonoyl-CoA <=> (S)-3-Hydroxybutanoyl-CoA. (S)-3-Hydroxybutanoyl-CoA <=> Crotonoyl-CoA + H2O (R03026, EC 4.2.1.17). Catalysed by 3-hydroxyacyl-CoA dehydrogenase / enoyl-CoA hydratase / 3-hydroxybutyryl-CoA epimerase: fadJ (IF132_19780); 3-hydroxyacyl-CoA dehydrogenase / enoyl-CoA hydratase / 3-hydroxybutyryl-CoA epimerase / enoyl-CoA isomerase: fadB (IF132_15460).
- (S)-3-Hydroxybutanoyl-CoA <=> Acetoacetyl-CoA. (S)-3-Hydroxybutanoyl-CoA + NAD+ <=> Acetoacetyl-CoA + NADH + H+ (R01975, EC 1.1.1.35). Catalysed by 3-hydroxyacyl-CoA dehydrogenase / enoyl-CoA hydratase / 3-hydroxybutyryl-CoA epimerase: fadJ; 3-hydroxyacyl-CoA dehydrogenase / enoyl-CoA hydratase / 3-hydroxybutyryl-CoA epimerase / enoyl-CoA isomerase: fadB.
- (S)-3-Hydroxybutanoyl-CoA <=> (R)-3-Hydroxybutanoyl-CoA (R03276, EC 5.1.2.3). Catalysed by 3-hydroxyacyl-CoA dehydrogenase / enoyl-CoA hydratase / 3-hydroxybutyryl-CoA epimerase: fadJ; 3-hydroxyacyl-CoA dehydrogenase / enoyl-CoA hydratase / 3-hydroxybutyryl-CoA epimerase / enoyl-CoA isomerase: fadB.
- (R)-3-Hydroxybutanoyl-CoA <=> Poly-beta-hydroxybutyrate. n (R)-3-Hydroxybutanoyl-CoA <=> Poly-beta-hydroxybutyrate + n CoA (R04254, EC 2.3.1.304). Catalysed by poly[(R)-3-hydroxyalkanoate] polymerase subunit PhaC: phaC (IF132_05495).
